Pathway: Melanogenesis - Salmo trutta (river trout)
KEGG pathway stru04916
Organism: Salmo trutta (river trout) (Eukaryotes > Animals > Fishes > other Teleostei)
Projected from a reference pathway through KEGG orthologs, so not all of it need apply to this organism.
Class: Organismal Systems > Endocrine system

Cutaneous melanin pigment plays a critical role in camouflage, mimicry, social communication, and protection against harmful effects of solar radiation. Melanogenesis is under complex regulatory control by multiple agents. The most important positive regulator of melanogenesis is the MC1 receptor with its ligands melanocortic peptides. MC1R activates the cyclic AMP (cAMP) response-element binding protein (CREB). Increased expression of MITF and its activation by phosphorylation (P) stimulate the transcription of tyrosinase (TYR), tyrosinase-related protein 1 (TYRP1), and dopachrome tautomerase (DCT), which produce melanin. Melanin synthesis takes place within specialized intracellular organelles named melanosomes. Melanin-containing melanosomes then move from the perinuclear region to the dendrite tips and are transferred to keratinocytes by a still not well-characterized mechanism.

Interactions and regulation (reference wiring, genes placed by orthology):
- Key: -> activation, -| inhibition, => induced expression, =| repressed expression, --- binding, -+- dissociation, ..> indirect effect, -/- lost interaction, ... state change.
- 115161912 [POMC]/115187348 [POMC]/115172963 [POMC] -> mc1r/115203158 [MC1R]
- mc1r/115203158 [MC1R] -> gnas/115166205 [GNAS]
- gnas/115166205 [GNAS] -> adcy2b group (adcy2b, adcy5, adcy6a, adcy8, 115169640 [ADCY1], 115158652 [ADCY1], 115157130 [ADCY1], 115175633 [ADCY2], 115191681 [ADCY3], 115175579 [ADCY3], 115177411 [ADCY3], 115160940 [ADCY5], 115167808 [ADCY6], 115168355 [ADCY6], 115165462 [ADCY6], 115167552 [ADCY7], 115203287 [ADCY7], si:ch211-132f19.7, 115171775 [ADCY9], 115178829 [ADCY9], 115147400 [ADCY9], 115206444 [ADCY9])
- wnt2ba group (wnt2ba, wnt2, wnt3a, wnt4, wnt5a, wnt7ba, wnt7ab, wnt7aa, wnt7bb, wnt9a, wnt10b, wnt11f2, wnt1, 115152320 [WNT2], 115207437 [WNT2], 115169582 [WNT3], 115158435 [WNT3], 115201053 [WNT3], 115185210 [WNT4], 115188006 [WNT4], 115177195 [WNT4], 115189962 [WNT5], 115188256 [WNT5], 115156104 [WNT6], 115160681 [WNT6], 115192675 [WNT7], 115168407 [WNT7], 115198639 [WNT7], 115164692 [WNT8], 115193596 [WNT8], 115153350 [WNT8], 115164069 [WNT8], 115169581 [WNT9], 115171144 [WNT9], 115198259 [WNT9], 115165509 [WNT10], 115156103 [WNT10], 115160682 [WNT10], 115154354 [WNT11], 115154548 [WNT11], 115148895 [WNT11], 115180444 [WNT16], 115198810 [WNT16], 115165508 [WNT1]) -> fzd3a group (fzd3a, fzd4, fzd8a, 115171126 [FZD2], 115198123 [FZD2], 115162503 [FZD3], 115167114 [FZD3], 115172796 [FZD3], 115169824 [FZD5_8], 115155564 [FZD5_8], 115160889 [FZD5_8], 115156871 [FZD5_8], 115179743 [FZD5_8], 115196473 [FZD5_8], 115182202 [FZD6], 115176348 [FZD6], 115181837 [FZD1_7], 115175800 [FZD1_7], 115176472 [FZD1_7], 115155413 [FZD1_7], 115179315 [FZD1_7], 115196030 [FZD1_7], 115154203 [FZD9_10], 115163206 [FZD9_10], 115164603 [FZD9_10], 115148709 [FZD9_10], 115200042 [FZD9_10], 115206151 [FZD9_10]) (phosphorylation)
- fzd3a group -> 115167222 [GNAO] group (115167222 [GNAO], 115151946 [GNAO], 115203115 [GNAO], 115196816 [GNAO], 115164831 [GNAQ], 115159209 [GNAQ], 115149346 [GNAQ], 115199825 [GNAQ]) (phosphorylation)
- 115167222 [GNAO] group -> 115168869 [DVL] group (115168869 [DVL], 115169930 [DVL], 115155022 [DVL], 115162875 [DVL], 115156765 [DVL], 115194276 [DVL], 115198278 [DVL], 115205843 [DVL]) (phosphorylation)
- 115168869 [DVL] group -| 115155817 [GSK3B] group (115155817 [GSK3B], 115161154 [GSK3B], 115179842 [GSK3B], 115195960 [GSK3B])
- 115155817 [GSK3B] group -| 115185143 [CTNNB1]/115177148 [CTNNB1] (phosphorylation)
- 115185143 [CTNNB1]/115177148 [CTNNB1] -> tcf7l1a group (tcf7l1a, lef1, 115154022 [TCF7], 115148559 [TCF7], 115159747 [TCF7L1], 115164508 [TCF7L1], 115200136 [TCF7L1], 115158068 [TCF7L2], 115201081 [TCF7L2])
- tcf7l1a group => 115168120 [MITF] group (115168120 [MITF], 115165791 [MITF], 115150869 [MITF], 115207557 [MITF])
- prkacba group (prkacba, 115181703 [PKA], 115169621 [PKA], 115171557 [PKA], 115178387 [PKA], 115157154 [PKA], 115204162 [PKA]) -> the complex of 115152698 [EP300] group (115152698 [EP300], 115171283 [EP300], 115171774 [EP300], 115178827 [EP300], 115147398 [EP300], 115206430 [EP300], 115201319 [EP300], 115199931 [EP300]) + creb1b group (creb1b, creb3l3l, creb3l2, 115155563 [CREB1], 115179746 [CREB1], 115196470 [CREB1], 115192637 [CREB3], 115169420 [CREB3], 115158240 [CREB3], 115176590 [CREB3], 115167525 [CREB3], 115179843 [CREB3], 115200446 [CREB3], 115202878 [CREB3], 115198736 [CREB3]) (phosphorylation)
- the complex of 115152698 [EP300] group + creb1b group => 115168120 [MITF] group
- kitlg/kitlga -> kita group (kita, 115190784 [KIT], 115190837 [KIT], 115158530 [KIT])
- kita group -> 115152114 [HRAS] group (115152114 [HRAS], 115197299 [HRAS], 115152163 [KRAS], 115171866 [KRAS], 115207704 [KRAS], 115197360 [KRAS])
- 115152114 [HRAS] group -> raf1a/raf1b/115168396 [RAF1]
- raf1a/raf1b/115168396 [RAF1] -> map2k1 group (map2k1, map2k2b, 115192626 [MAP2K2], 115169411 [MAP2K2], 115158253 [MAP2K2]) (phosphorylation)
- map2k1 group -> 115165075 [ERK] group (115165075 [ERK], 115192138 [ERK], 115170800 [ERK], 115200671 [ERK]) (phosphorylation)
- 115165075 [ERK] group -> 115168120 [MITF] group (phosphorylation)
- 115168120 [MITF] group => tyr/115173621 [TYR]/115176221 [TYR]; tyrp1b/115194259 [TYRP1]/115198260 [TYRP1]; 115155512 [DCT]/115160816 [DCT]/115160817 [DCT]
- edn1/115174097 [EDN1] -> ednrba group (ednrba, 115188958 [EDNRB], 115160563 [EDNRB], 115157349 [EDNRB])
- ednrba group -> gnai1 group (gnai1, gnai2b, 115167222 [GNAO], 115151946 [GNAO], 115203115 [GNAO], 115196816 [GNAO], 115152154 [GNAI], 115168690 [GNAI], 115165324 [GNAI], 115150537 [GNAI], 115150599 [GNAI], 115150976 [GNAI], 115207803 [GNAI], 115207876 [GNAI], 115197349 [GNAI], 115199006 [GNAI])
- gnai1 group -> plcb2 group (plcb2, 115184997 [PLCB], 115174482 [PLCB], 115174483 [PLCB], 115172491 [PLCB], 115172765 [PLCB], 115198619 [PLCB], 115199598 [PLCB])
- plcb2 group is linked to calm2a group (calm2a, calm1, calm3b, calm3a, calml6, calml4b, 115174612 [CALM], 115153074 [CALM], 115158469 [CALM], 115166807 [CALM], 115172411 [CALM], 115203522 [CALM], 115204259 [CALM], 115205945 [CALM]) via Calcium cation
- plcb2 group is linked to prkcab group (prkcab, 115177626 [PRKCA], 115208609 [PRKCA], 115205322 [PRKCA], 115181935 [PRKCB], 115182231 [PRKCB]) via Diacylglycerol
- calm2a group -> camk2g2 group (camk2g2, camk2b2, 115194123 [CAMK2], 115189418 [CAMK2], 115180818 [CAMK2], 115153189 [CAMK2], 115154883 [CAMK2], 115164110 [CAMK2], 115156739 [CAMK2], 115200524 [CAMK2], 115201212 [CAMK2], 115203793 [CAMK2], 115198135 [CAMK2], 115204505 [CAMK2])
- prkcab group ..> prkacba group
- 115181935 [PRKCB]/115182231 [PRKCB] -> tyr/115173621 [TYR]/115176221 [TYR] (phosphorylation)

Genes:
- 115161912: proopiomelanocortin [K05228]
- 115187348: proopiomelanocortin [K05228]
- 115172963: proopiomelanocortin [K05228]
- mc1r (115167174): melanocyte-stimulating hormone receptor-like [K04199]
- 115203158: melanocyte-stimulating hormone receptor-like [K04199]
- gnas (115168329): guanine nucleotide-binding protein G(s) subunit alpha [K04632]
- 115166205: guanine nucleotide-binding protein G(s) subunit alpha [K04632]
- 115169640: adenylate cyclase 1 [K08041; EC 4.6.1.1]
- 115158652: adenylate cyclase 1 [K08041; EC 4.6.1.1]
- 115157130: adenylate cyclase 1 [K08041; EC 4.6.1.1]
- adcy2b (115173833): adenylate cyclase 2 [K08042; EC 4.6.1.1]
- 115175633: adenylate cyclase 2 [K08042; EC 4.6.1.1]
- 115191681: adenylate cyclase 3 [K08043; EC 4.6.1.1]
- 115175579: adenylate cyclase 3 [K08043; EC 4.6.1.1]
- 115177411: adenylate cyclase 3 [K08043; EC 4.6.1.1]
- adcy5 (115155606): adenylate cyclase 5 [K08045; EC 4.6.1.1]
- 115160940: adenylate cyclase 5 [K08045; EC 4.6.1.1]
- 115167808: adenylate cyclase 6 [K08046; EC 4.6.1.1]
- 115168355: adenylate cyclase 6 [K08046; EC 4.6.1.1]
- 115165462: adenylate cyclase 6 [K08046; EC 4.6.1.1]
- adcy6a (115166185): adenylate cyclase 6 [K08046; EC 4.6.1.1]
- 115167552: adenylate cyclase 7 [K08047; EC 4.6.1.1]
- 115203287: adenylate cyclase 7 [K08047; EC 4.6.1.1]
- si:ch211-132f19.7 (115161910): adenylate cyclase 8 [K08048; EC 4.6.1.1]
- adcy8 (115156513): adenylate cyclase type 8 isoform X1 [K08048; EC 4.6.1.1]
- 115171775: adenylate cyclase 9 [K08049; EC 4.6.1.1]
- 115178829: adenylate cyclase 9 [K08049; EC 4.6.1.1]
- 115147400: adenylate cyclase 9 [K08049; EC 4.6.1.1]
- 115206444: adenylate cyclase 9 [K08049; EC 4.6.1.1]
- prkacba (115157937): cAMP-dependent protein kinase catalytic subunit beta isoform X1 [K04345; EC 2.7.11.11]
- 115181703: cAMP-dependent protein kinase catalytic subunit alpha [K04345; EC 2.7.11.11]
- 115169621: cAMP-dependent protein kinase catalytic subunit beta-like isoform X1 [K04345; EC 2.7.11.11]
- 115171557: cAMP-dependent protein kinase catalytic subunit alpha isoform X1 [K04345; EC 2.7.11.11]
- 115178387: cAMP-dependent protein kinase catalytic subunit alpha-like [K04345; EC 2.7.11.11]
- 115157154: cAMP-dependent protein kinase catalytic subunit beta isoform X1 [K04345; EC 2.7.11.11]
- 115204162: cAMP-dependent protein kinase catalytic subunit alpha isoform X1 [K04345; EC 2.7.11.11]
- 115155563: cyclic AMP-responsive element-binding protein 1-like isoform X1 [K05870]
- creb1b (115160888): cyclic AMP-responsive element-binding protein 1 isoform X1 [K05870]
- 115179746: cyclic AMP-responsive element-binding protein 1-like isoform X1 [K05870]
- 115196470: cyclic AMP-responsive element-binding protein 1-like isoform X1 [K05870]
- 115192637: cyclic AMP-responsive element-binding protein 3-like protein 3-B isoform X1 [K09048]
- 115169420: cyclic AMP-responsive element-binding protein 3-like protein 3-A isoform X1 [K09048]
- 115158240: cyclic AMP-responsive element-binding protein 3-like protein 3-B [K09048]
- 115176590: cyclic AMP-responsive element-binding protein 3-like protein 4 isoform X1 [K09048]
- creb3l3l (115164186): cyclic AMP-responsive element-binding protein 3-like protein 3 [K09048]
- 115167525: cyclic AMP-responsive element-binding protein 3-like protein 1 isoform X1 [K09048]
- 115179843: cyclic AMP-responsive element-binding protein 3-like protein 4 isoform X1 [K09048]
- creb3l2 (115180030): cyclic AMP-responsive element-binding protein 3-like protein 2 isoform X1 [K09048]
- 115200446: cyclic AMP-responsive element-binding protein 3-like isoform X1 [K09048]
- 115202878: cyclic AMP-responsive element-binding protein 3-like protein 1 [K09048]
- 115198736: cyclic AMP-responsive element-binding protein 3-like protein 2 [K09048]
- 115152698: histone acetyltransferase p300 [K04498; EC 2.3.1.48]
- 115171283: histone acetyltransferase p300 isoform X1 [K04498; EC 2.3.1.48]
- 115171774: CREB-binding protein isoform X1 [K04498; EC 2.3.1.48]
- 115178827: CREB-binding protein isoform X1 [K04498; EC 2.3.1.48]
- 115147398: CREB-binding protein isoform X1 [K04498; EC 2.3.1.48]
- 115206430: CREB-binding protein isoform X1 [K04498; EC 2.3.1.48]
- 115201319: histone acetyltransferase p300 isoform X1 [K04498; EC 2.3.1.48]
- 115199931: histone acetyltransferase p300 [K04498; EC 2.3.1.48]
- 115168120: microphthalmia-associated transcription factor-like isoform X1 [K09455]
- 115165791: microphthalmia-associated transcription factor-like isoform X1 [K09455]
- 115150869: microphthalmia-associated transcription factor-like isoform X1 [K09455]
- 115207557: microphthalmia-associated transcription factor-like isoform X1 [K09455]
- wnt1 (115167848): protein Wnt-1 isoform X1 [K03209]
- 115165508: protein Wnt-1-like isoform X1 [K03209]
- 115152320: protein Wnt-2-like isoform X1 [K00182]
- wnt2ba (115150990): protein Wnt-2b-A-like [K00182]
- 115207437: protein Wnt-2b-A-like [K00182]
- wnt2 (115197546): protein Wnt-2 [K00182]
- 115169582: protein Wnt-3a [K00312]
- 115158435: proto-oncogene Wnt-3-like isoform X1 [K00312]
- wnt3a (115157195): protein Wnt-3a-like [K00312]
- 115201053: proto-oncogene Wnt-3 isoform X1 [K00312]
- 115185210: protein Wnt-4a [K00408]
- 115188006: protein Wnt-4-like isoform X1 [K00408]
- 115177195: protein Wnt-4-like [K00408]
- wnt4 (115150658): protein Wnt-4a-like [K00408]
- 115189962: protein Wnt-5b [K00444]
- 115188256: protein Wnt-5b [K00444]
- wnt5a (115168542): protein Wnt-5a [K00444]
- 115156104: protein Wnt-6-like isoform X1 [K00445]
- 115160681: protein Wnt-6-like [K00445]
- wnt7ba (115180496): protein Wnt-7b [K00572]
- 115192675: protein Wnt-7b isoform X1 [K00572]
- 115168407: protein Wnt-7a [K00572]
- wnt7ab (115166130): protein Wnt-7a-like [K00572]
- wnt7aa (115149919): protein Wnt-7a-like [K00572]
- wnt7bb (115196973): protein Wnt-7b-like isoform X1 [K00572]
- 115198639: protein Wnt-7b-like [K00572]
- 115164692: protein Wnt-8a-like [K00714]
- 115193596: protein Wnt-8b-like [K00714]
- 115153350: protein Wnt-8b [K00714]
- 115164069: protein Wnt-8a-like [K00714]
- 115169581: protein Wnt-9a-like [K01064]
- 115171144: protein Wnt-9b-like [K01064]
- wnt9a (115157197): protein Wnt-9a-like [K01064]
- 115198259: protein Wnt-9b-like [K01064]
- wnt10b (115167850): protein Wnt-10b-like [K01357]
- 115165509: protein Wnt-10b-like [K01357]
- 115156103: protein Wnt-10a-like isoform X1 [K01357]
- 115160682: protein Wnt-10a isoform X1 [K01357]
- 115154354: protein Wnt-11-like [K01384]
- 115154548: protein Wnt-11-like [K01384]
- wnt11f2 (115148245): protein Wnt-11-like [K01384]
- 115148895: protein Wnt-11-like [K01384]
- 115180444: protein Wnt-16-like [K01558]
- 115198810: protein Wnt-16-like [K01558]
- 115181837: frizzled-1-like [K02432]
- 115175800: frizzled-1 isoform X1 [K02432]
- 115176472: frizzled-1 [K02432]
- 115155413: frizzled-7-A-like isoform X1 [K02432]
- 115179315: frizzled-7-A-like [K02432]
- 115196030: frizzled-7-A [K02432]
- 115171126: frizzled-2-like [K02235]
- 115198123: frizzled-2-like [K02235]
- fzd3a (115174538): frizzled-3a [K02329]
- 115162503: frizzled-3 [K02329]
- 115167114: frizzled-3-like isoform X1 [K02329]
- 115172796: frizzled-3-like [K02329]
- fzd4 (115163703): frizzled-4 [K02354]
- fzd4 (115206582): frizzled-4 [K02354]
- 115169824: frizzled-8-like [K02375]
- fzd8a (115153600): frizzled-8a [K02375]
- 115155564: frizzled-5-like [K02375]
- 115160889: frizzled-5-like [K02375]
- 115156871: frizzled-8 [K02375]
- 115179743: frizzled-5 [K02375]
- 115196473: frizzled-5 [K02375]
- 115182202: frizzled-6 [K02376]
- 115176348: frizzled-6 [K02376]
- 115154203: frizzled-9-like [K02842]
- 115163206: frizzled-9 [K02842]
- 115164603: frizzled-10 [K02842]
- 115148709: frizzled-9 [K02842]
- 115200042: frizzled-10 isoform X1 [K02842]
- 115206151: frizzled-9-like [K02842]
- 115167222: guanine nucleotide-binding protein G(o) subunit alpha-like [K04534]
- 115151946: guanine nucleotide-binding protein G(o) subunit alpha-like isoform X1 [K04534]
- 115203115: guanine nucleotide-binding protein G(o) subunit alpha-like [K04534]
- 115196816: guanine nucleotide-binding protein G(o) subunit alpha isoform X1 [K04534]
- 115164831: guanine nucleotide-binding protein G(q) subunit alpha [K04634]
- 115159209: guanine nucleotide-binding protein G(q) subunit alpha [K04634]
- 115149346: guanine nucleotide-binding protein G(q) subunit alpha [K04634]
- 115199825: guanine nucleotide-binding protein G(q) subunit alpha [K04634]
- 115168869: segment polarity protein dishevelled [K02353]
- 115169930: segment polarity protein dishevelled [K02353]
- 115155022: segment polarity protein dishevelled [K02353]
- 115162875: segment polarity protein dishevelled [K02353]
- 115156765: segment polarity protein dishevelled [K02353]
- 115194276: segment polarity protein dishevelled [K02353]
- 115198278: segment polarity protein dishevelled [K02353]
- 115205843: segment polarity protein dishevelled [K02353]
- 115155817: glycogen synthase kinase-3 beta-like isoform X1 [K03083; EC 2.7.11.26]
- 115161154: glycogen synthase kinase-3 beta isoform X1 [K03083; EC 2.7.11.26]
- 115179842: glycogen synthase kinase-3 beta-like isoform X1 [K03083; EC 2.7.11.26]
- 115195960: glycogen synthase kinase-3 beta-like isoform X1 [K03083; EC 2.7.11.26]
- 115185143: catenin beta 1 [K02105]
- 115177148: catenin beta 1 [K02105]
- 115154022: transcription factor 7 [K02620]
- 115148559: transcription factor 7 [K02620]
- 115159747: transcription factor 7-like 1 [K04490]
- 115164508: transcription factor 7-like 1 [K04490]
- tcf7l1a (115203917): transcription factor 7-like 1 [K04490]
- 115200136: transcription factor 7-like 1 [K04490]
- 115158068: transcription factor 7-like 2 [K04491]
- 115201081: transcription factor 7-like 2 [K04491]
- lef1 (115191730): lymphoid enhancer-binding factor 1 isoform X1 [K04492]
- kitlg (115152333): kit ligand [K05461]
- kitlga (115197559): KIT ligand [K05461]
- 115190784: mast/stem cell growth factor receptor kita-like isoform X1 [K05091; EC 2.7.10.1]
- 115190837: mast/stem cell growth factor receptor kita-like [K05091; EC 2.7.10.1]
- kita (115192385): mast/stem cell growth factor receptor Kit isoform X1 [K05091; EC 2.7.10.1]
- 115158530: mast/stem cell growth factor receptor Kit-like isoform X1 [K05091; EC 2.7.10.1]
- 115152114: GTPase HRas [K02833]
- 115197299: GTPase HRas [K02833]
- 115152163: GTPase KRas [K07827]
- 115171866: GTPase KRas [K07827]
- 115207704: GTPase KRas [K07827]
- 115197360: GTPase KRas [K07827]
- 115168396: RAF proto-oncogene serine/threonine-protein kinase-like isoform X1 [K04366; EC 2.7.11.1]
- raf1a (115166136): RAF proto-oncogene serine/threonine-protein kinase-like isoform X1 [K04366; EC 2.7.11.1]
- raf1b (115149903): RAF proto-oncogene serine/threonine-protein kinase isoform X1 [K04366; EC 2.7.11.1]
- map2k1 (115192967): dual specificity mitogen-activated protein kinase kinase 1 [K04368; EC 2.7.12.2]
- 115192626: dual specificity mitogen-activated protein kinase kinase 2-like [K04369; EC 2.7.12.2]
- 115169411: dual specificity mitogen-activated protein kinase kinase 2-like [K04369; EC 2.7.12.2]
- 115158253: dual specificity mitogen-activated protein kinase kinase 2 [K04369; EC 2.7.12.2]
- map2k2b (115157409): dual specificity mitogen-activated protein kinase kinase 2-like [K04369; EC 2.7.12.2]
- 115165075: mitogen-activated protein kinase 1 [K04371; EC 2.7.11.24]
- 115192138: mitogen-activated protein kinase 1-like [K04371; EC 2.7.11.24]
- 115170800: mitogen-activated protein kinase 1-like [K04371; EC 2.7.11.24]
- 115200671: mitogen-activated protein kinase 1-like [K04371; EC 2.7.11.24]
- 115173621: tyrosinase-like [K00505; EC 1.14.18.1]
- 115176221: tyrosinase-like isoform X1 [K00505; EC 1.14.18.1]
- tyr (115206586): tyrosinase-like [K00505; EC 1.14.18.1]
- tyrp1b (115187346): 5,6-dihydroxyindole-2-carboxylic acid oxidase-like isoform X1 [K00506; EC 1.14.18.-]
- 115194259: 5,6-dihydroxyindole-2-carboxylic acid oxidase-like [K00506; EC 1.14.18.-]
- 115198260: 5,6-dihydroxyindole-2-carboxylic acid oxidase-like [K00506; EC 1.14.18.-]
- 115155512: L-dopachrome tautomerase-like [K01827; EC 5.3.3.12]
- 115160816: L-dopachrome tautomerase-like [K01827; EC 5.3.3.12]
- 115160817: L-dopachrome tautomerase-like [K01827; EC 5.3.3.12]
- edn1 (115175616): endothelin-1 [K16366]
- 115174097: endothelin-1 [K16366]
- 115188958: endothelin receptor type B-like [K04198]
- ednrba (115169457): endothelin receptor type B-like [K04198]
- 115160563: endothelin receptor type B-like [K04198]
- 115157349: endothelin receptor type B-like [K04198]
- 115152154: guanine nucleotide-binding protein G(i) subunit alpha [K04630]
- gnai1 (115180555): guanine nucleotide-binding protein G(i) subunit alpha [K04630]
- 115168690: guanine nucleotide-binding protein G(i) subunit alpha [K04630]
- 115165324: guanine nucleotide-binding protein G(i) subunit alpha [K04630]
- 115150537: guanine nucleotide-binding protein G(i) subunit alpha [K04630]
- 115150599: guanine nucleotide-binding protein G(i) subunit alpha [K04630]
- 115150976: guanine nucleotide-binding protein G(i) subunit alpha [K04630]
- gnai2b (115207454): guanine nucleotide-binding protein G(i) subunit alpha [K04630]
- 115207803: guanine nucleotide-binding protein G(i) subunit alpha [K04630]
- 115207876: guanine nucleotide-binding protein G(i) subunit alpha [K04630]
- 115197349: guanine nucleotide-binding protein G(i) subunit alpha [K04630]
- 115199006: guanine nucleotide-binding protein G(i) subunit alpha [K04630]
- 115184997: phosphatidylinositol phospholipase C, beta [K05858; EC 3.1.4.11]
- 115174482: phosphatidylinositol phospholipase C, beta [K05858; EC 3.1.4.11]
- 115174483: phosphatidylinositol phospholipase C, beta [K05858; EC 3.1.4.11]
- plcb2 (115162398): 1-phosphatidylinositol 4,5-bisphosphate phosphodiesterase beta-2 [K05858; EC 3.1.4.11]
- 115172491: phosphatidylinositol phospholipase C, beta [K05858; EC 3.1.4.11]
- 115172765: phosphatidylinositol phospholipase C, beta [K05858; EC 3.1.4.11]
- 115198619: phosphatidylinositol phospholipase C, beta [K05858; EC 3.1.4.11]
- 115199598: phosphatidylinositol phospholipase C, beta [K05858; EC 3.1.4.11]
- calm2a (115193937): calmodulin 2a (phosphorylase kinase, delta) [K02183]
- 115174612: calmodulin [K02183]
- 115153074: calmodulin [K02183]
- 115158469: calmodulin [K02183]
- calm1 (115162136): calmodulin-1 [K02183]
- calm3b (115154660): calmodulin [K02183]
- calm3a (115162984): calmodulin 3a (phosphorylase kinase, delta) [K02183]
- 115166807: calmodulin-like protein 4 isoform X1 [K02183]
- 115172411: calmodulin [K02183]
- calml6 (115150950): LOW QUALITY PROTEIN: calmodulin-like protein 6 [K02183]
- 115203522: calmodulin-like protein 4 [K02183]
- calml4b (115197130): calmodulin-like protein 4 isoform X1 [K02183]
- 115204259: calmodulin-A isoform X1 [K02183]
- 115205945: calmodulin [K02183]
- 115194123: calcium/calmodulin-dependent protein kinase type II delta 1 chain isoform X1 [K04515; EC 2.7.11.17]
- 115189418: calcium/calmodulin-dependent protein kinase type II delta chain-like isoform X1 [K04515; EC 2.7.11.17]
- 115180818: calcium/calmodulin-dependent protein kinase type II delta 2 chain-like [K04515; EC 2.7.11.17]
- camk2g2 (115193805): calcium/calmodulin-dependent protein kinase type II subunit gamma isoform X1 [K04515; EC 2.7.11.17]
- 115153189: calcium/calmodulin-dependent protein kinase type II subunit gamma-like isoform X1 [K04515; EC 2.7.11.17]
- 115154883: calcium/calmodulin-dependent protein kinase type II subunit alpha isoform X1 [K04515; EC 2.7.11.17]
- camk2b2 (115159892): calcium/calmodulin-dependent protein kinase type II subunit beta-like [K04515; EC 2.7.11.17]
- 115164110: calcium/calmodulin-dependent protein kinase type II subunit beta isoform X1 [K04515; EC 2.7.11.17]
- 115156739: calcium/calmodulin-dependent protein kinase type II delta 1 chain-like isoform X1 [K04515; EC 2.7.11.17]
- 115200524: calcium/calmodulin-dependent protein kinase type II subunit beta-like [K04515; EC 2.7.11.17]
- 115201212: calcium/calmodulin-dependent protein kinase type II subunit gamma-like isoform X1 [K04515; EC 2.7.11.17]
- 115203793: calcium/calmodulin-dependent protein kinase type II subunit beta-like isoform X1 [K04515; EC 2.7.11.17]
- 115198135: calcium/calmodulin-dependent protein kinase type II delta 1 chain isoform X1 [K04515; EC 2.7.11.17]
- 115204505: calcium/calmodulin-dependent protein kinase type II subunit alpha-like isoform X1 [K04515; EC 2.7.11.17]
- prkcab (115171658): protein kinase C alpha type-like [K02677; EC 2.7.11.13]
- 115177626: protein kinase C alpha type-like [K02677; EC 2.7.11.13]
- 115208609: protein kinase C alpha type isoform X1 [K02677; EC 2.7.11.13]
- 115205322: protein kinase C alpha type-like isoform X1 [K02677; EC 2.7.11.13]
- 115181935: protein kinase C beta type-like isoform X1 [K19662; EC 2.7.11.13]
- 115182231: protein kinase C beta type isoform X1 [K19662; EC 2.7.11.13]

Compounds on the reference map, across all species:
Calcium cation; L-Tyrosine; Diacylglycerol; 3',5'-Cyclic AMP; D-myo-Inositol 1,4,5-trisphosphate; Melanin

Related pathways:
- Tyrosine metabolism; MAPK signaling pathway; Wnt signaling pathway
